A KEGG organism pathway
Organism: Volvox carteri f. nagariensis (Eukaryotes > Plants > Green algae > Chlorophyceae)
The steps and any description are KEGG's general ones. This genome's genes are matched to them by orthology.

Genes
  VOLCADRAFT_75918: hypothetical protein [K03868; EC 2.3.2.32]
  VOLCADRAFT_57881: hypothetical protein [K10609]
  ddb1 (VOLCADRAFT_40179): UV-damaged DNA binding complex subunit 1 protein [K10610]
  VOLCADRAFT_117128: hypothetical protein [K10140]
  VOLCADRAFT_89729: hypothetical protein [K10838]
  VOLCADRAFT_104016: hypothetical protein [K10839]
  VOLCADRAFT_65806: hypothetical protein [K10570]
  VOLCADRAFT_120230: hypothetical protein [K10841]
  VOLCADRAFT_80692: hypothetical protein [K03006; EC 2.7.7.6]
  VOLCADRAFT_103593: hypothetical protein [K03010; EC 2.7.7.6]
  VOLCADRAFT_88650: hypothetical protein [K03011]
  VOLCADRAFT_106291: hypothetical protein [K03012]
  VOLCADRAFT_109457: hypothetical protein [K03013]
  VOLCADRAFT_106747: hypothetical protein [K03014]
  VOLCADRAFT_74564: hypothetical protein [K03015]
  VOLCADRAFT_82285: hypothetical protein [K03016]
  VOLCADRAFT_57912: hypothetical protein [K03017]
  VOLCADRAFT_74070: hypothetical protein [K03007]
  VOLCADRAFT_61695: hypothetical protein [K03009]
  VOLCADRAFT_103489: hypothetical protein [K03008]
  VOLCADRAFT_31465: hypothetical protein [K02202; EC 2.7.11.22, 2.7.11.23]
  cdkd1 (VOLCADRAFT_65162): hypothetical protein [K02202; EC 2.7.11.22, 2.7.11.23]
  VOLCADRAFT_105507: hypothetical protein [K10842]
  VOLCADRAFT_121058: hypothetical protein [K06634]
  VOLCADRAFT_90307: hypothetical protein [K10843; EC 5.6.2.4]
  VOLCADRAFT_59582: hypothetical protein [K10844; EC 5.6.2.3]
  VOLCADRAFT_62960: hypothetical protein [K10845]
  VOLCADRAFT_72869: hypothetical protein [K03142]
  VOLCADRAFT_104448: hypothetical protein [K07466]
  VOLCADRAFT_105399: hypothetical protein [K07466]
  VOLCADRAFT_103253: hypothetical protein [K10848; EC 3.1.-.-]
  VOLCADRAFT_33669: hypothetical protein [K10849]
  VOLCADRAFT_67281: hypothetical protein [K02327; EC 2.7.7.7]
  VOLCADRAFT_94884: hypothetical protein [K02327; EC 2.7.7.7]
  VOLCADRAFT_81183: hypothetical protein [K02328]
  VOLCADRAFT_116136: hypothetical protein [K02324; EC 2.7.7.7]
  VOLCADRAFT_105243: hypothetical protein [K02326; EC 2.7.7.7]
  pcn1b (VOLCADRAFT_73512): hypothetical protein [K04802]
  pcn1a (VOLCADRAFT_79941): hypothetical protein [K04802]
  rfc1 (VOLCADRAFT_107972): DNA replication factor C complex subunit 1 [K10754]
  rfc4 (VOLCADRAFT_56553): DNA replication factor C complex subunit 4 [K10755]
  rfc2 (VOLCADRAFT_84109): DNA replication factor C complex subunit 2 [K10755]
  rfc5 (VOLCADRAFT_75750): DNA replication factor C complex subunit 5 [K10756]
  rfc3 (VOLCADRAFT_89913): DNA replication factor C complex subunit 3 [K10756]
  lig1 (VOLCADRAFT_83047): ATP-dependent DNA ligase [K10747; EC 6.5.1.1, 6.5.1.6, 6.5.1.7]

The pathway described above: Nucleotide excision repair - Volvox carteri f. nagariensis
KEGG pathway vcn03420
Class: Genetic Information Processing > Replication and repair

Nucleotide excision repair (NER) is a mechanism to recognize and repair bulky DNA damage caused by compounds, environmental carcinogens, and exposure to UV-light. In humans hereditary defects in the NER pathway are linked to at least three diseases: xeroderma pigmentosum (XP), Cockayne syndrome (CS), and trichothiodystrophy (TTD). The repair of damaged DNA involves at least 30 polypeptides within two different sub-pathways of NER known as transcription-coupled repair (TCR-NER) and global genome repair (GGR-NER). TCR refers to the expedited repair of lesions located in the actively transcribed strand of genes by RNA polymerase II (RNAP II). In GGR-NER the first step of damage recognition involves XPC-hHR23B complex together with XPE complex (in prokaryotes, uvrAB complex). The following steps of GGR-NER and TCR-NER are similar.
